A KEGG organism pathway
Organism: Yoonia rhodophyticola (Prokaryotes > Bacteria > Alphaproteobacteria > Yoonia)
Derived from the reference map by orthology, which does not show that the pathway is active here.
Only part of this genome's gene assignments is listed here.

[Reactions]
  L-Methionine => S-Adenosyl-L-methionine. Orthophosphate + Diphosphate + S-Adenosyl-L-methionine <=> ATP + L-Methionine + H2O (R00177, EC 2.5.1.6). Catalysed by S-adenosylmethionine synthetase: metK (AABB31_19395).

The pathway described above: Biosynthesis of various plant secondary metabolites - Yoonia rhodophyticola
KEGG pathway yrh00999
Class: Metabolism > Biosynthesis of other secondary metabolites
